MapMan bin: Lipid metabolism > glycerolipid biosynthesis > phosphatidate > diacylglycerol kinase
Species: Vaccinium macrocarpon
Database: MapMan bin assignment (PLAZA 5.0)
Identifier: 5.2.1.4
Parent bin: Lipid metabolism > glycerolipid biosynthesis > phosphatidate

Genes assigned to this bin (7):
- vmacro04978
- vmacro09294
- vmacro11806
- vmacro12256
- vmacro12775
- vmacro16509
- vmacro17592
